Riboflavin biosynthesis in Chlamydomonas eustigma

Class: Cofactor biosynthesis. Proteins placed by automatic annotation (unreviewed entries).

Sub-pathway: riboflavin from 2-hydroxy-3-oxobutyl phosphate and 5-amino-6-(D-ribitylamino)uracil
Step 1 of 2: 6,7-dimethyl-8-ribityllumazine synthase (EC 2.5.1.78). Genes: CEUSTIGMA_g5705.t1 (A0A250X5B4)
  (2S)-2-hydroxy-3-oxobutyl phosphate + 5-amino-6-(D-ribitylamino)uracil = 6,7-dimethyl-8-(1-D-ribityl)lumazine + phosphate + 2 H2O + H(+) [RHEA:26152]

Not placed at a step:
Other members. Genes: CEUSTIGMA_g2311.t1 (A0A250WVP1), CEUSTIGMA_g11574.t1 (A0A250XM36), CEUSTIGMA_g11826.t1 (A0A250XMU7)
